Wybutosine-tRNA(Phe) biosynthesis in Chroicocephalus maculipennis

Class: tRNA modification. Proteins placed by automatic annotation (unreviewed entries).

Member: tRNA 4-demethylwyosine synthase (AdoMet-dependent) (EC 4.1.3.44). Genes: Tyw1 (CHRMAC_R02589, A0A7K5MZV5)
  N(1)-methylguanosine(37) in tRNA(Phe) + pyruvate + S-adenosyl-L-methionine = 4-demethylwyosine(37) in tRNA(Phe) + 5'-deoxyadenosine + L-methionine + CO2 + H2O [RHEA:36347]
Member: tRNA(Phe) 7-[(3-amino-3-carboxypropyl)-4-demethylwyosine(37)-N(4)]-methyltransferase (EC 2.1.1.282). Genes: Tyw3 (CHRMAC_R10779, A0A7K5NBY1)
  4-demethyl-7-[(3S)-3-amino-3-carboxypropyl]wyosine(37) in tRNA(Phe) + S-adenosyl-L-methionine = 7-[(3S)-3-amino-3-carboxypropyl]wyosine(37) in tRNA(Phe) + S-adenosyl-L-homocysteine + H(+) [RHEA:36635]
Member: tRNA(Phe) [7-(3-amino-3-carboxypropyl)wyosine(37)-O]-methyltransferase (EC 2.1.1.290); tRNA(Phe) {7-[3-amino-3-(methoxycarbonyl)propyl]wyosine(37)-N}-methoxycarbonyltransferase (EC 2.3.1.231). Genes: Lcmt2 (CHRMAC_R07034, A0A7K5NTL8)
  7-[(3S)-3-amino-3-carboxypropyl]wyosine(37) in tRNA(Phe) + S-adenosyl-L-methionine = 7-[(3S)-(3-amino-3-methoxycarbonyl)propyl]wyosine(37) in tRNA(Phe) + S-adenosyl-L-homocysteine [RHEA:36903]
  7-[(3S)-(3-amino-3-methoxycarbonyl)propyl]wyosine(37) in tRNA(Phe) + S-adenosyl-L-methionine + CO2 = wybutosine(37) in tRNA(Phe) + S-adenosyl-L-homocysteine + 2 H(+) [RHEA:37119]
